L-phenylalanine biosynthesis in Pseudocercospora musae

Class: Amino-acid biosynthesis. Proteins placed by automatic annotation (unreviewed entries).

Sub-pathway: phenylpyruvate from prephenate
Step 1 of 1: prephenate dehydratase (EC 4.2.1.51). Genes: AC579_2540 (A0A139I2X0)
  prephenate + H(+) = 3-phenylpyruvate + CO2 + H2O [RHEA:21648]
